Regulon: Tp7g26480 targets
Species: Thellungiella parvula
Database: PlantRegMap
Method: promoter scan with the factor's binding motif, no further support

Genes with the motif in their promoter (194):
Tp1g04140 Tp4g04390 Tp1g33670 Tp1g13320 Tp2g18670 Tp5g33340 Tp3g13370 Tp7g36080 Tp2g09920 Tp6g05510 Tp6g32990 Tp2g00610 Tp3g05340 Tp6g30990 Tp7g02320 Tp4g02750 Tp6g32140 Tp2g03500 Tp2g04020 Tp2g27170 Tp2g29130 Tp6g20140 Tp5g10930 Tp4g05030 Tp2g03830
Tp1g01740 Tp4g18880 Tp6g07440 Tp1g12610 Tp6g18650 Tp1g41150 Tp2g27640 Tp3g13360 Tp4g03670 Tp3g00400 Tp3g01770 Tp2g29410 Tp5g13690 Tp3g00070 Tp1g29420 Tp2g23370 Tp6g02000 Tp4g10960 Tp2g18680 Tp1g22660 Tp6g17360 Tp6g40700 Tp1g00940 Tp7g23760 Tp3g09560
Tp5g27110 Tp1g05390 Tp2g13270 Tp2g00220 Tp1g15650 Tp2g27290 Tp4g27950 Tp5g32240 Tp2g14310 Tp4g27080 Tp7g21630 Tp6g17400 Tp5g24940 Tp4g15500 Tp3g00060 Tp6g04140 Tp3g09520 Tp6g13470 Tp7g22230 Tp2g23380 Tp4g03720 Tp3g33150 Tp2g04400 Tp1g24950 Tp7g27370
Tp1g10820 Tp5g00980 Tp1g02530 Tp6g12750 Tp7g34750 Tp7g33500 Tp2g05940 Tp3g15490 Tp6g34370 Tp1g35430 Tp1g08370 Tp6g09920 Tp2g07420 Tp3g01760 Tp6g38290 Tp3g13060 Tp5g34560 Tp5g14700 Tp4g15620 Tp5g24380 Tp5g21980 Tp3g20420 Tp3g05000 Tp7g00820 Tp5g35070
Tp7g12930 Tp4g12710 Tp4g21010 Tp1g02280 Tp7g29770 Tp2g16860 Tp1g29890 Tp5g07020 Tp5g07860 Tp4g27000 Tp2g06210 Tp1g15250 Tp6g38810 Tp6g31750 Tp4g16390 Tp6g27860 Tp7g01680 Tp1g27880 Tp4g00710 Tp6g19550 Tp7g04400 Tp6g12580 Tp1g08340 Tp4g23600 Tp3g14260
Tp2g19030 Tp4g12670 Tp5g13990 Tp3g28350 Tp2g00750 Tp5g05900 Tp3g10610 Tp1g16820 Tp1g11380 Tp7g12920 Tp6g09710 Tp6g14090 Tp3g19410 Tp2g15470 Tp2g27940 Tp1g32720 Tp1g12190 Tp1g00950 Tp1g01940 Tp5g13520 Tp2g08660 Tp2g10220 Tp5g25980 Tp4g18200 Tp7g30360
Tp2g26470 Tp5g13170 Tp6g38770 Tp6g19540 Tp1g06760 Tp2g03610 Tp3g11290 Tp6g13450 Tp1g05480 Tp3g14610 Tp7g13140 Tp7g06570 Tp1g20290 Tp4g13130 Tp6g11820 Tp7g03680 Tp4g18010 Tp2g01170 Tp1g26050 Tp5g06610 Tp2g25130 Tp6g24210 Tp1g16720 Tp1g21960 Tp5g01730
Tp6g31700 Tp1g19230 Tp1g25870 Tp7g17660 Tp3g19630 Tp5g06020 Tp4g05930 Tp5g02000 Tp6g33580 Tp6g01340 Tp4g22000 Tp5g05570 Tp6g13490 Tp4g13830 Tp1g18770 Tp4g02460 Tp7g03910 Tp1g08210 Tp4g11920
